Glycerophospholipid metabolism in Sulfuracidifex tepidarius

Class: Membrane lipid metabolism. Proteins placed by automatic annotation (unreviewed entries).

Member: geranylgeranylglycerol-phosphate geranylgeranyltransferase (EC 2.5.1.42). Genes: IC006_1304 (A0A510DUV0)
  sn-3-O-(geranylgeranyl)glycerol 1-phosphate + (2E,6E,10E)-geranylgeranyl diphosphate = 2,3-bis-O-(geranylgeranyl)-sn-glycerol 1-phosphate + diphosphate [RHEA:18109]
Member: sn-glycerol-1-phosphate dehydrogenase (EC 1.1.1.261). Genes: egsA (IC006_1758, A0A510E580)
  sn-glycerol 1-phosphate + NADP(+) = dihydroxyacetone phosphate + NADPH + H(+) [RHEA:21416]
  sn-glycerol 1-phosphate + NAD(+) = dihydroxyacetone phosphate + NADH + H(+) [RHEA:21412]
Member: phosphoglycerol geranylgeranyltransferase (EC 2.5.1.41). Genes: IC006_1789 (A0A510E441)
  sn-glycerol 1-phosphate + (2E,6E,10E)-geranylgeranyl diphosphate = sn-3-O-(geranylgeranyl)glycerol 1-phosphate + diphosphate [RHEA:23404]
Member: CDP-2,3-bis-(O-geranylgeranyl)-sn-glycerol synthase (EC 2.7.7.67). Genes: carS (IC006_1260, A0A510DUR6)
  2,3-bis-O-(geranylgeranyl)-sn-glycerol 1-phosphate + CTP + H(+) = CDP-2,3-bis-O-(geranylgeranyl)-sn-glycerol + diphosphate [RHEA:25690]
